Organism: Petunia axillaris
Source: MapMan bin assignment (PLAZA 5.0)

Genes assigned to this bin (2):
- Peaxi162Scf00016g00740
- Peaxi162Scf00366g00127

MapMan bin: Vesicle trafficking > post-Golgi trafficking > clathrin coated vesicle (CCV) machinery > AP-3 cargo adaptor complex > small subunit sigma (AP3S)
Identifier: 22.3.1.4.4
Parent bin: Vesicle trafficking > post-Golgi trafficking > clathrin coated vesicle (CCV) machinery > AP-3 cargo adaptor complex
